EMBL GEMs Desulfurella acetivorans A63: genome-scale metabolic model of Desulfurella acetivorans A63
Built automatically with CarveMe from the RefSeq genome (Machado et al. 2018, PMID 30192979).

The model has 1253 reactions, 987 metabolites and 542 genes. Metabolites by compartment: cytosol 761, periplasm 137, extracellular space 89.
The model file names no subsystems; reactions are grouped by the subsystem or pathway that their identifiers have in BiGG, VMH, KEGG or MetaCyc, so a group may be only a fragment of its pathway.

Subsystems (reactions, genes):
- Glycerophospholipid metabolism: 137, 14
- Cofactor and Prosthetic Group Biosynthesis: 110, 88
- Cell Envelope Biosynthesis: 102, 36
- Exchange and demand reactions: 91, 0
- Transport, Inner Membrane: 80, 32
- Nucleotide Salvage Pathway: 78, 29
- Lipopolysaccharide Biosynthesis / Recycling: 59, 23
- Membrane Lipid Metabolism: 49, 21
- Transport: 38, 27
- Alternate Carbon Metabolism: 36, 42
- Transport, Outer Membrane Porin: 26, 3
- Arginine and proline metabolism: 26, 22
- Purine and Pyrimidine Biosynthesis: 23, 22
- Tyrosine, Tryptophan, and Phenylalanine Metabolism: 23, 28
- Murein Recycling: 21, 10
- Glycolysis / Gluconeogenesis: 18, 21
- Valine, leucine, and isoleucine metabolism: 17, 15
- Transport, extracellular: 17, 9
- Reactions with no subsystem: 17, 15
- Transport, Outer Membrane: 12, 4
- Murein Biosynthesis: 12, 5
- Citric Acid Cycle: 11, 17
- Inorganic Ion Transport and Metabolism: 11, 12
- Cysteine Metabolism: 10, 8
- Folate Metabolism: 10, 6
- Threonine and Lysine Metabolism: 10, 10
- Oxidative Phosphorylation: 10, 5
- Histidine metabolism: 9, 8
- Amino acids and related molecules: 8, 4
- Glycine and Serine Metabolism: 8, 7
- Energy Metabolism: 8, 12
- Pentose phosphate pathway: 7, 6
- Lipids: 6, 5
- Lysine metabolism: 6, 4
- Central Metabolism: 6, 6
- Glutamate metabolism: 6, 10
- Pyruvate metabolism: 5, 6
- Vitamins and Cofactor Biosynthesis: 5, 5
- Alanine and Aspartate Metabolism: 5, 6
- Aromatic Compound degradation: 5, 2
- Valine, leucine and isoleucine degradation: 5, 4
- 4 hydroxyphenylacetate catabolism: 4, 1
- Methionine Metabolism: 4, 5
- Aromatic Compounds Degradation, B Ketoadipate pathway: 4, 1
- Anaplerotic Reactions: 4, 6
- NAD Metabolism: 4, 2
- Amino Acid Metabolism: 4, 3
- Tyrosine metabolism: 3, 1
- Galactose metabolism: 3, 2
- Fatty Acid Degradation: 3, 4
- Riboflavin metabolism: 3, 3
- Lysine biosynthesis: 3, 1
- Nucleotide Metabolism: 3, 2
- TCA cycle: 3, 4
- Fatty acid activation: 3, 2
- Carbohydrates and related molecules: 3, 1
- Aromatic Acid Breakdown: 2, 2
- Butanoate metabolism: 2, 1
- Propanoate metabolism: 2, 3
- Nucleotides and nucleic acids: 2, 1
- Pyrimidine metabolism: 2, 1
- Folate biosynthesis: 2, 2
- Polyprenyl Metabolism: 2, 1
- Fructose and mannose metabolism: 2, 2
- Glyoxylate Metabolism: 2, 2
- Methylglyoxal Metabolism: 2, 1
- Membrane bioenergetics: 2, 1
- Biomass and maintenance functions: 2, 2
- Fatty Acid Metabolism: 2, 0
- Respiration: 2, 2
- Sulfur metabolism: 2, 0
- Glycine, serine, alanine, and threonine metabolism: 2, 1
- Urea cycle and metabolism of amino groups: 1, 0
- Aminosugars metabolism: 1, 0
- Pyruvate Met: 1, 1
- Nucleotides: 1, 1
- IMP Biosynthesis: 1, 1
- Glycerolipid metabolism: 1, 1
- Tryptophan metabolism: 1, 0
- Phenylalanine, tyrosine and tryptophan biosynthesis: 1, 2
- Purine metabolism: 1, 0
- UTP/CTP de novo Synthesis: 1, 0
- Glyoxylate and dicarboxylate metabolism: 1, 1
- Calvin cycle/Pentose phosphate pathway: 1, 0
- Nitrite metabolism: 1, 1
- Terpenoid backbone biosynthesis: 1, 0
- Respiratory chain: 1, 4
- Photosynthesis: 1, 1
- Inositol phosphate metabolism: 1, 0
- Nicotinate and nicotinamide metabolism: 1, 1
- Other: 1, 0
- Nitrate Reduction Pathway: 1, 0
- Glycine, serine and threonine metabolism: 1, 1
- Alanine, aspartate and glutamate metabolism: 1, 1
- Lipopolysaccharide biosynthesis: 1, 1
- Cofactor and Prosthetic Group Metabolism: 1, 2
- ATP-driven transport: 1, 5
- Nucleotide interconversion: 1, 0
- Aminosugar metabolism: 1, 1

Biomass reaction Biomass reaction: 0.000215957 10-Formyltetrahydrofolate + 0.497466 L-Alanine + 0.000215957 S-Adenosyl-L-methionine + 0.286451 L-Arginine + 0.233442 L-Asparagine + 0.233442 L-Aspartate + 52.4155 ATP + 0.00504062 Calcium + 0.00504062 Chloride + 0.000557809 Coenzyme A + 9.68419e-05 Co2+ + 0.129292 CTP + 0.000686609 Cu2+ + 0.0886878 L-Cysteine + 0.0253397 DATP + 0.0261638 DCTP + 0.0261638 DGTP + 0.0253397 DTTP + 0.000215957 Flavin adenine dinucleotide oxidized + 0.00650293 Fe2+ + 0.00756142 Fe3+ + 0.254849 L-Glutamine + 0.254849 L-Glutamate + 0.59329 Glycine + 0.208303 GTP + 47.0666 H2O + 0.0917461 L-Histidine + 0.281354 L-Isoleucine + 0.189029 Potassium + 0.436303 L-Leucine + 0.332324 L-Lysine + 0.148832 L-Methionine + 0.00840103 Magnesium + 0.000215957 5,10-Methylenetetrahydrofolate + 0.000669178 Mn2+ + 9.68419e-05 Menaquinol 8 + 0.00177318 Nicotinamide adenine dinucleotide + 0.000432883 Nicotinamide adenine dinucleotide phosphate + 0.179414 L-Phenylalanine + 0.214074 L-Proline + 0.000215957 Pyridoxal 5'-phosphate + 0.000215957 Riboflavin + 0.208977 L-Serine + 0.004201 Sulfate + 0.000215957 5,6,7,8-Tetrahydrofolate + 0.000215957 Thiamine diphosphate + 0.245675 L-Threonine + 0.0550478 L-Tryptophan + 0.133541 L-Tyrosine + 0.0968419 Undecaprenyl-diphospho-N-acetylmuramoyl-(N-acetylglucosamine)-L-ala-D-glu-meso-2,6-diaminopimeloyl-D-ala-D-ala + 0.139553 UTP + 0.409798 L-Valine + 0.000330231 Zinc => 52.2462 ADP + 52.2462 H+ + 52.242 Phosphate + 0.749462 Diphosphate